Carbohydrate-active enzymes of one genome, by CAZy family (locus or protein name [GenBank protein]).
Glycoside Hydrolases (GH) in 28 proteins; GlycosylTransferases (GT) in 32 proteins; Carbohydrate Esterases (CE) in 1 proteins; Carbohydrate-Binding Modules (CBM) in 9 proteins

GH1 (7): C6N67_00375 [AVO65567.1]; C6N67_05475 [AVO66482.1]; C6N67_00390 [AVO65570.1]; C6N67_06610 [AVO66686.1]; C6N67_07140 [AVO66773.1]; C6N67_07555 [AVO66845.1]; C6N67_07145 [AVO66774.1]
GH2 (1): C6N67_02445 [AVO65932.1]
GH8 (1): C6N67_08925 [AVO67087.1]
GH13 (2): C6N67_09915 [AVO67266.1]; C6N67_07375 (fragment) [AVO66809.1]
GH25 (3): C6N67_04065 [AVO66243.1]; C6N67_00225 [AVO65538.1]; C6N67_03105 [AVO66059.1]
GH31 (1): C6N67_06700 [AVO66703.1]
GH32 (1): C6N67_01495 [AVO65758.1]
GH42 (1): C6N67_08030 [AVO66924.1]
GH43 (1): C6N67_08835 [AVO67071.1]
GH43+CBM91 (1): C6N67_07470 [AVO66828.1]
GH65 (1): C6N67_05230 [AVO66442.1]
GH70 (1): C6N67_02000 [AVO67570.1]
GH73 (4): C6N67_03055 [AVO66049.1]; C6N67_02095 [AVO65874.1]; C6N67_11065 [AVO67455.1]; C6N67_03115 [AVO66060.1]
GH170 (1): C6N67_07420 [AVO66818.1]
GHnc (1): C6N67_03010 [AVO66040.1]
GT2 (9): C6N67_07165 [AVO66778.1]; C6N67_02840 [AVO66007.1]; C6N67_03035 [AVO66045.1]; C6N67_02855 [AVO66010.1]; C6N67_03030 [AVO66044.1]; C6N67_03315 [AVO66098.1]; C6N67_03045 [AVO66047.1]; C6N67_11325 [AVO67507.1]; C6N67_08585 [AVO67029.1]
GT4 (13): C6N67_04430 [AVO66297.1]; C6N67_05380 (fragment) [AVO66467.1]; C6N67_06965 [AVO66744.1]; C6N67_04425 [AVO66296.1]; C6N67_03165 [AVO66070.1]; C6N67_03160 [AVO66069.1]; C6N67_06565 [AVO66677.1]; C6N67_10630 (fragment) [AVO67393.1]; C6N67_10625 [AVO67392.1]; C6N67_02865 (fragment) [AVO66012.1]; C6N67_05370 [AVO66465.1]; C6N67_05385 (fragment) [AVO66468.1]; C6N67_06960 [AVO66743.1]
GT5 (1): C6N67_07385 [AVO66811.1]
GT28 (1): C6N67_11395 (MurG) [AVO67520.1]
GT32 (1): C6N67_03175 [AVO66072.1]
GT35 (1): C6N67_07380 [AVO66810.1]
GT51 (2): C6N67_03520 [AVO67577.1]; C6N67_08105 [AVO66938.1]
GT111 (1): C6N67_03075 [AVO66053.1]
GT113 (1): C6N67_05355 [AVO66462.1]
GT119 (2): C6N67_01840 [AVO65826.1]; C6N67_05935 [AVO66559.1]
CE9 (1): C6N67_05885 (NagA) [AVO66550.1]
CBM48+GH13 (1): C6N67_07400 [AVO66814.1]
CBM50 (6): C6N67_10170 [AVO67311.1]; C6N67_10175 [AVO67312.1]; C6N67_11120 [AVO67466.1]; C6N67_03415 [AVO66116.1]; C6N67_10180 [AVO67313.1]; C6N67_00280 [AVO65549.1]
CBM50+CBM50 (1): C6N67_10035 [AVO67287.1]

The entry described above is Weissella cibaria BM2.